Organism: Kangiella geojedonensis. Proteins placed by automatic annotation (unreviewed entries).

Member: D-glycero-beta-D-manno-heptose-7-phosphate kinase (EC 2.7.1.167); D-glycero-beta-D-manno-heptose 1-phosphate adenylyltransferase (EC 2.7.7.70). Genes: hldE (TQ33_1831, A0A0F6TS25)
  D-glycero-beta-D-manno-heptose 7-phosphate + ATP = D-glycero-beta-D-manno-heptose 1,7-bisphosphate + ADP + H(+) [RHEA:27473]
  D-glycero-beta-D-manno-heptose 1-phosphate + ATP + H(+) = ADP-D-glycero-beta-D-manno-heptose + diphosphate [RHEA:27465]
Member: lipid IVA 3-deoxy-D-manno-octulosonic acid transferase (EC 2.4.99.12). Genes: TQ33_0522 (A0A0F6TPA8)
  lipid IVA (E. coli) + CMP-3-deoxy-beta-D-manno-octulosonate = alpha-Kdo-(2->6)-lipid IVA (E. coli) + CMP + H(+) [RHEA:28066]
Member: 3-deoxy-D-manno-octulosonic acid kinase (EC 2.7.1.166). Genes: kdkA (TQ33_0240, A0A0F6TNX1)
  an alpha-Kdo-(2->6)-lipid IVA + ATP = a 4-O-phospho-alpha-Kdo-(2->6)-lipid IVA + ADP + H(+) [RHEA:74271]

Pathway: LPS core biosynthesis (bacterial outer membrane biogenesis) in Kangiella geojedonensis.
